EMBL GEMs Acetobacter okinawensis JCM 25146: Oxidative Phosphorylation
Organism: Acetobacter okinawensis JCM 25146
15 reactions and 12 genes.
The model file names no subsystems; reactions are grouped by the subsystem or pathway that their identifiers have in BiGG, VMH, KEGG or MetaCyc, so a group may be only a fragment of its pathway.

- Glycerol 3-phosphate + Ubiquinone-8 -> Dihydroxyacetone phosphate + Ubiquinol-8 in the cytosol. Glycerol-3-phosphate dehydrogenase (ubiquinone-8), encoded by WP_051543955.1.
- Ubiquinone-8 [cytosol] + D-Glucose [extracellular space] + H2O [extracellular space] -> Ubiquinol-8 [cytosol] + D-Gluconate [extracellular space] + H+ [extracellular space]. Glucose dehydrogenase (ubiquinone-8 as acceptor), encoded by WP_025826263.1.
- Ubiquinone-8 [cytosol] + D-Glucose [periplasm] + H2O [periplasm] -> Ubiquinol-8 [cytosol] + D-Gluconate [periplasm] + H+ [periplasm]. Glucose dehydrogenase (ubiquinone-8 as acceptor) (periplasm), encoded by WP_025826002.1 or WP_025826263.1.
- 2 H+ [cytosol] + H2 [cytosol] + Ubiquinone-8 [cytosol] -> Ubiquinol-8 [cytosol] + 2 H+ [extracellular space]. Hydrogenase (ubiquinone-8: 2 protons), encoded by WP_025825895.1 and WP_025825897.1 and WP_025825899.1.
- 2 H+ [cytosol] + H2 [cytosol] + Ubiquinone-8 [cytosol] -> Ubiquinol-8 [cytosol] + 2 H+ [periplasm]. Hydrogenase (ubiquinone-8: 2 protons) (periplasm), encoded by WP_025825895.1 and WP_025825897.1 and WP_025825899.1.
- 2 H+ [cytosol] + H2 [cytosol] + Menaquinone 8 [cytosol] -> Menaquinol 8 [cytosol] + 2 H+ [periplasm]. Hydrogenase (menaquinone8: 2 protons) (periplasm), encoded by WP_025825895.1 and WP_025825897.1 and WP_025825899.1.
- 2-Demethylmenaquinone 8 [cytosol] + 2 H+ [cytosol] + H2 [cytosol] -> 2-Demethylmenaquinol 8 [cytosol] + 2 H+ [extracellular space]. Hydrogenase (Demethylmenaquinone-8: 2 protons) (EC 1.18.99.1), encoded by WP_025825895.1 and WP_025825897.1 and WP_025825899.1.
- 2-Demethylmenaquinone 8 [cytosol] + 2 H+ [cytosol] + H2 [cytosol] -> 2-Demethylmenaquinol 8 [cytosol] + 2 H+ [periplasm]. Hydrogenase (Demethylmenaquinone-8: 2 protons) (periplasm) (EC 1.18.99.1), encoded by WP_025825895.1 and WP_025825897.1 and WP_025825899.1.
- H+ + Menaquinone 8 + NADH -> Menaquinol 8 + NAD+ in the cytosol. NADH dehydrogenase (menaquinone-8 & 0 protons), encoded by WP_025826223.1.
- H+ + NADH + Ubiquinone-8 -> NAD+ + Ubiquinol-8 in the cytosol. NADH dehydrogenase (ubiquinone-8 ), encoded by WP_025826223.1.
- 2-Demethylmenaquinone 8 + H+ + NADH -> 2-Demethylmenaquinol 8 + NAD+ in the cytosol. NADH dehydrogenase (demethylmenaquinone-8 & 0 protons), encoded by WP_025826223.1.
- H+ + NADPH + Ubiquinone-8 -> NADP+ + Ubiquinol-8 in the cytosol. NADPH Quinone Reductase (Ubiquinone-8), encoded by WP_025828375.1.
- 5 H+ + 3 NADH + Nitrite -> 2 H2O + 3 NAD+ + Ammonium in the cytosol. Nitrite Reductase (NADH) (EC 1.7.1.4), no gene assigned.
- H+ + NADPH + Ubiquinone -> NADP+ + Ubiquinol in the cytosol. QRr, encoded by WP_025826395.1.
- H+ + NADPH + Oxidized thioredoxin -> NADP+ + Reduced thioredoxin in the cytosol. Thioredoxin reductase (NADPH) (EC 1.8.1.9), encoded by WP_025826096.1 or WP_025826253.1 or (WP_025826096.1 and WP_025829016.1).